Pentose phosphate pathway in Legionella pneumophila sub pneumophila Philadelphia 1

Genome GCF_000008485.1 (Gammaproteobacteria); 5 of 8 orthologous groups present.

- Zwf, Glucose-6-phosphate dehydrogenase (COG0364; EC 1.1.1.49): LPG_RS02085 (WP_010946165.1, 496 aa)
  D-glucose 6-phosphate + NADP(+) = 6-phospho-D-glucono-1,5-lactone + NADPH + H(+)
- Pgl, 6-phosphogluconolactonase (COG0363; EC 3.1.1.31): LPG_RS02090 (WP_015444840.1, 237 aa)
  6-phospho-D-glucono-1,5-lactone + H2O = 6-phospho-D-gluconate + H(+)
- Rpe, Ribulose-5-phosphate 3-epimerase (COG0036; EC 5.1.3.1): LPG_RS03295 (WP_010946401.1, 217 aa)
  D-ribulose 5-phosphate = D-xylulose 5-phosphate
- RpiA, Ribose 5-phosphate isomerase A (COG0120; EC 5.3.1.6): LPG_RS00485 (WP_010945855.1, 216 aa)
  aldehydo-D-ribose 5-phosphate = D-ribulose 5-phosphate
- TktA, Transketolase (COG0021; EC 2.2.1.1): LPG_RS00710 (WP_010945900.1, 692 aa)
  D-sedoheptulose 7-phosphate + D-glyceraldehyde 3-phosphate = aldehydo-D-ribose 5-phosphate + D-xylulose 5-phosphate
Not found in this genome: Gnd (COG0362), RpiB (COG0698), TalB (COG0176)
